Organism: Rattus norvegicus (translated from human by orthology)
Evidence: text mining, prediction, high-throughput screens or automatic expansion of pathway diagrams; not curated as such by hand

Text-mined or predicted regulation:
1. Transcription factors without a cited paper, each regulates transcription of [this gene product]: A0A8I5ZMQ8, Egr1, Ets1, Fos, Foxa1, Gata2, Hnf4a, Mitf, Runx1, Tal1, Tfap2c, Tp53 [PAZAR, DoRothEA confidence D]; A0A8I6ADX8, A6JDG0, Bmal1, Setdb1, Sox10, Twist1 [ReMap, DoRothEA confidence D]; Esr1, Gata3 [PAZAR, ReMap, DoRothEA confidence B]

Target: A6K9G4
Identifier: A6K9G4